MapMan bin: Protein homeostasis > ubiquitin-proteasome system > ubiquitin-fold protein deconjugation > RUB deconjugation > COP9 signalosome complex > component CSN8
Species: Trochodendron aralioides
Database: MapMan bin assignment (PLAZA 5.0)
Identifier: 19.2.3.3.1.8
Parent bin: Protein homeostasis > ubiquitin-proteasome system > ubiquitin-fold protein deconjugation > RUB deconjugation > COP9 signalosome complex

Genes assigned to this bin (2):
- TAR376G0532
- TAR381G0540
